Organism: Thiohalophilus thiocyanatoxydans. Proteins placed by automatic annotation (unreviewed entries).

Member: enoyl-[acyl-carrier-protein] reductase (NADH) (EC 1.3.1.9). Genes: EDC23_2246 (A0A4R8IIH6)
  a 2,3-saturated acyl-[ACP] + NAD(+) = a (2E)-enoyl-[ACP] + NADH + H(+) [RHEA:10240]
Member: beta-ketoacyl-[acyl-carrier-protein] synthase III (EC 2.3.1.180). Genes: fabH (EDC23_1287, A0A4R8IZK8)
  malonyl-[ACP] + acetyl-CoA + H(+) = 3-oxobutanoyl-[ACP] + CO2 + CoA [RHEA:12080]
Member: 3-hydroxyacyl-[acyl-carrier-protein] dehydratase (EC 4.2.1.59); trans-2-decenoyl-[acyl-carrier-protein] isomerase (EC 5.3.3.14). Genes: fabA (EDC23_1796, A0A4R8IPF3)
  a (3R)-hydroxyacyl-[ACP] = a (2E)-enoyl-[ACP] + H2O [RHEA:13097]
  (3R)-hydroxydecanoyl-[ACP] = (2E)-decenoyl-[ACP] + H2O [RHEA:41860]
  (2E)-decenoyl-[ACP] = (3Z)-decenoyl-[ACP] [RHEA:23568]
Member: 3-oxoacyl-[acyl-carrier-protein] reductase (EC 1.1.1.100). Genes: EDC23_1285 (A0A4R8IPP0)
  a (3R)-hydroxyacyl-[ACP] + NADP(+) = a 3-oxoacyl-[ACP] + NADPH + H(+) [RHEA:17397]
Member: beta-ketoacyl-[acyl-carrier-protein] synthase I (EC 2.3.1.41). Genes: EDC23_1797 (A0A4R8IJZ2)
  a fatty acyl-[ACP] + malonyl-[ACP] + H(+) = a 3-oxoacyl-[ACP] + holo-[ACP] + CO2 [RHEA:22836]
  (3Z)-decenoyl-[ACP] + malonyl-[ACP] + H(+) = 3-oxo-(5Z)-dodecenoyl-[ACP] + holo-[ACP] + CO2 [RHEA:54940]
Member: beta-ketoacyl-[acyl-carrier-protein] synthase I (EC 2.3.1.41); beta-ketoacyl-[acyl-carrier-protein] synthase II (EC 2.3.1.179). Genes: EDC23_1283 (A0A4R8IYI3)
  a fatty acyl-[ACP] + malonyl-[ACP] + H(+) = a 3-oxoacyl-[ACP] + holo-[ACP] + CO2 [RHEA:22836]
  (9Z)-hexadecenoyl-[ACP] + malonyl-[ACP] + H(+) = 3-oxo-(11Z)-octadecenoyl-[ACP] + holo-[ACP] + CO2 [RHEA:55040]
Other members. Genes: EDC23_2373 (A0A4R8IKN2), EDC23_1340 (A0A4R8IPY8), acpP (EDC23_1284, A0A4R8ITZ5)

Pathway: fatty acid biosynthesis (lipid metabolism) in Thiohalophilus thiocyanatoxydans.
